Rat-GEM: Transport reactions (part 18 of 23)
Organism: Rattus norvegicus
4013 reactions and 532 genes.

2947. Transport of Anandamide, Diffusion (MAR10140)
   anandamide [cytosol] <-> anandamide [extracellular]
   Evidence: PMID 15979096, 15930521

2948. Transport of 5, 6-EET, Active Transport (MAR10141)
   5,6-EET [cytosol] + ATP [cytosol] + H2O [cytosol] -> 5,6-EET [extracellular] + ADP [cytosol] + H+ [cytosol] + Pi [cytosol]
   Evidence: PMID 9831619, 5555776, 23104810

2949. Transport of 5, 6-EET, Diffusion (MAR10142)
   5,6-EET [cytosol] <-> 5,6-EET [extracellular]

2950. Transport of 8, 9-EET, Diffusion (MAR10143)
   8,9-EET [cytosol] <-> 8,9-EET [extracellular]

2951. Transport of 8, 9-EET, Active Transport (MAR10144)
   8,9-EET [cytosol] + ATP [cytosol] + H2O [cytosol] -> 8,9-EET [extracellular] + ADP [cytosol] + H+ [cytosol] + Pi [cytosol]
   Evidence: PMID 9831619, 5555776, 23104810

2952. Transport of 9 (10)-Epome, Active Transport (MAR10148)
   9(10)-EpOME [cytosol] + ATP [cytosol] + H2O [cytosol] -> 9(10)-EpOME [extracellular] + ADP [cytosol] + H+ [cytosol] + Pi [cytosol]
   Evidence: PMID 9831619, 5555776, 23104810

2953. Transport of 9 (10)-Epome, Diffusion (MAR10149)
   9(10)-EpOME [cytosol] <-> 9(10)-EpOME [extracellular]

2954. Transport of 12 (13)-Epome, FATP (MAR10150)
   12(13)-EpOME [cytosol] + ATP [cytosol] + H2O [cytosol] -> 12(13)-EpOME [extracellular] + ADP [cytosol] + H+ [cytosol] + Pi [cytosol]
   Evidence: PMID 9831619, 5555776, 23104810

2955. Transport of 12 (13)-Epome, Diffusion (MAR10151)
   12(13)-EpOME [cytosol] <-> 12(13)-EpOME [extracellular]

2956. Transport of 6-Oxo-Prostaglandin F1Alpha, Intracellular (MAR10153)
   6-oxo-prostaglandin F1alpha [endoplasmic reticulum] <-> 6-oxo-prostaglandin F1alpha [cytosol]

2957. transport of 5beta-cholestane-3alpha,7alpha,12alpha,2... (cytosol to extracellular) (MAR10155)
   5beta-cholestane-3alpha,7alpha,12alpha,24s,25-pentol [cytosol] + ATP [cytosol] + H2O [cytosol] -> 5beta-cholestane-3alpha,7alpha,12alpha,24s,25-pentol [extracellular] + ADP [cytosol] + H+ [cytosol] + Pi [cytosol]
   Genes: Abcb11 or Abcc3

2958. Active Transport of 8-Dehydrocholesterol (MAR10157)
   ATP [cytosol] + H2O [cytosol] + 8-Dehydrocholesterol [cytosol] -> ADP [cytosol] + H+ [cytosol] + Pi [cytosol] + 8-Dehydrocholesterol [extracellular]

2959. Transport of 8-Dehydrocholesterol, Diffusion (MAR10158)
   8-Dehydrocholesterol [cytosol] <-> 8-Dehydrocholesterol [extracellular]

2960. Transport of Acetyl-Alanine (MAR10159)
   N-acetyl-L-alanine [cytosol] <-> N-acetyl-L-alanine [extracellular]

2961. Transport of N-Acetyl-L-Asparagine (MAR10160)
   N-acetyl-L-asparagine [cytosol] <-> N-acetyl-L-asparagine [extracellular]

2962. Transport of 6-Trans-Leukotriene B4, Active Transport (MAR10163)
   6-trans-LTB4 [cytosol] + ATP [cytosol] + H2O [cytosol] -> 6-trans-LTB4 [extracellular] + ADP [cytosol] + H+ [cytosol] + Pi [cytosol]
   Evidence: PMID 7966417

2963. Transport of Androsterone Sulfate (MAR10169)
   androsterone sulfate [cytosol] <-> androsterone sulfate [extracellular]
   Evidence: PMID 20649839, 16317684

2964. Transport of 5, 12, 20-Trihete, Active Transport (MAR10170)
   5,12,20-TriHETE [cytosol] + ATP [cytosol] + H2O [cytosol] -> 5,12,20-TriHETE [extracellular] + ADP [cytosol] + H+ [cytosol] + Pi [cytosol]
   Evidence: PMID 7966417

2965. Transport of Leukotriene B5, Active Transport (MAR10172)
   ATP [cytosol] + H2O [cytosol] + leukotriene B5 [cytosol] -> ADP [cytosol] + H+ [cytosol] + leukotriene B5 [extracellular] + Pi [cytosol]
   Evidence: PMID 7966417

2966. Intracellular Transport of Cortisone (MAR10175)
   cortisone [endoplasmic reticulum] <-> cortisone [cytosol]
   Evidence: PMID 20649839, 16317684

2967. Extracellular Transport of Cortisone (MAR10174)
   cortisone [cytosol] <-> cortisone [extracellular]
   Evidence: PMID 20649839, 16317684

2968. Transport of dodecanedioic acid by FATP (MAR10176)
   ATP [cytosol] + H2O [cytosol] + dodecanedioic acid [cytosol] -> ADP [cytosol] + H+ [cytosol] + Pi [cytosol] + dodecanedioic acid [extracellular]
   Evidence: PMID 24653705, 9831619, 5555776, 23104810

2969. Transport of dodecanedioic acid by Diffusion (MAR10177)
   dodecanedioic acid [cytosol] <-> dodecanedioic acid [extracellular]

2970. Transport of N-Formimidoyl-L-Glutamate (MAR10355)
   N-formimino-L-glutamate [cytosol] <-> N-formimino-L-glutamate [extracellular]

2971. Transport of Galactitol (MAR10356)
   galactitol [cytosol] <-> galactitol [extracellular]

2972. Transport of Glycerol-2-Phosphate (MAR10359)
   2 H+ [cytosol] + Glycerol 2-Phosphate [cytosol] <-> 2 H+ [extracellular] + Glycerol 2-Phosphate [extracellular]

2973. Transport of Hexadecanediocacid by FATP (MAR10368)
   ATP [cytosol] + H2O [cytosol] + Hexadecanediocacid [cytosol] -> ADP [cytosol] + H+ [cytosol] + Pi [cytosol] + Hexadecanediocacid [extracellular]
   Evidence: PMID 24653705, 9831619, 5555776, 23104810

2974. Transport of Hexadecanediocacid by Diffusion (MAR10369)
   Hexadecanediocacid [cytosol] <-> Hexadecanediocacid [extracellular]
   Evidence: PMID 10331655, 11478366

2975. Transport of Homogentisate (MAR10370)
   homogentisate [cytosol] <-> homogentisate [extracellular]

2976. Transport of Homocitrulline (MAR10372)
   Homocitrulline [cytosol] <-> Homocitrulline [extracellular]

2977. transport of 3-(3-Hydroxy-Phenyl)Propionate (cytosol to extracellular) (MAR10373)
   H+ [extracellular] + 3-(3-Hydroxy-Phenyl)Propionate [extracellular] <-> H+ [cytosol] + 3-(3-Hydroxy-Phenyl)Propionate [cytosol]
   Evidence: PMID 15479001, 12663291, 12739169

2978. Transport of Hexanoate, Peroxisome (MAR10376)
   hexanoyl-CoA [peroxisome] <-> hexanoyl-CoA [cytosol]

2979. transport of hexanoyl-CoA (cytosol to mitochondria) (MAR00169)
   hexanoyl-CoA [cytosol] <-> hexanoyl-CoA [mitochondria]
   Genes: Dbi

2980. Transport of Hexanoate, Cytosol (MAR10375)
   hexanoyl-CoA [cytosol] <-> hexanoyl-CoA [extracellular]

2981. Transport of W-Carboxy Leukotriene B4, Active Transport (MAR10380)
   20-COOH-LTB4 [cytosol] + ATP [cytosol] + H2O [cytosol] -> 20-COOH-LTB4 [extracellular] + ADP [cytosol] + H+ [cytosol] + Pi [cytosol]
   Evidence: PMID 7966417

2982. Transport of W-Hydroxyl Leukotriene B4, Intracellular Transport (MAR10382)
   20-OH-LTB4 [endoplasmic reticulum] + ATP [endoplasmic reticulum] + H2O [endoplasmic reticulum] -> 20-OH-LTB4 [cytosol] + ADP [endoplasmic reticulum] + H+ [endoplasmic reticulum] + Pi [endoplasmic reticulum]
   Evidence: PMID 7966417

2983. Transport of W-Hydroxyl Leukotriene B4, Active Transport (MAR10381)
   20-OH-LTB4 [cytosol] + ATP [cytosol] + H2O [cytosol] -> 20-OH-LTB4 [extracellular] + ADP [cytosol] + H+ [cytosol] + Pi [cytosol]
   Evidence: PMID 7966417

2984. Transport of L-Pipecolic Acid by Sodium Symport, Extracellular (MAR10384)
   L-pipecolate [cytosol] + Na+ [cytosol] <-> L-pipecolate [extracellular] + Na+ [extracellular]
   Evidence: PMID 7464982

2985. Transport of L-Pipecolic Acid by Sodium Symport, Intracellular (MAR10385)
   L-pipecolate [cytosol] + Na+ [cytosol] <-> L-pipecolate [peroxisome] + Na+ [peroxisome]
   Evidence: PMID 7464982

2986. Transport of Lathosterol, Energy Dependant (MAR10386)
   ATP [cytosol] + H2O [cytosol] + lathosterol [cytosol] -> ADP [cytosol] + H+ [cytosol] + lathosterol [extracellular] + Pi [cytosol]

2987. Transport of Lathosterol, Diffusion (MAR10387)
   lathosterol [cytosol] <-> lathosterol [extracellular]

2988. Transport of (R)-Mevalonate (MAR10388)
   (R)-mevalonate [cytosol] <-> (R)-mevalonate [extracellular]
   Evidence: PMID 3643925

2989. Transport of Myo-Inositol 1-Phosphate, Proton Symport (MAR10389)
   H+ [extracellular] + inositol-1-phosphate [extracellular] <-> H+ [cytosol] + inositol-1-phosphate [cytosol]
   Evidence: PMID 8145081

2990. transport of inositol-1-phosphate (cytosol to nucleus) (MAR08842)
   inositol-1-phosphate [cytosol] <-> inositol-1-phosphate [nucleus]

2991. Transport of N- (Omega)-Hydroxyarginine, Diffusion (MAR10391)
   N-(omega)-hydroxyarginine [cytosol] <-> N-(omega)-hydroxyarginine [extracellular]

2992. Transport of Phenylacetate by Diffusion (MAR10393)
   phenylacetate [cytosol] <-> phenylacetate [extracellular]

2993. Transport of Erythro-5-Hydroxy-L-Lysinium, Diffusion (MAR10394)
   L-hydroxylysine [cytosol] <-> L-hydroxylysine [extracellular]

2994. Transport of O-Phospho-L-Serine, Diffusion (MAR10396)
   3-phosphoserine [cytosol] <-> 3-phosphoserine [extracellular]

2995. Transport of L-Saccharopinate, Intracellular (MAR10397)
   saccharopine [cytosol] <-> saccharopine [mitochondria]

2996. Transport of L-Saccharopinate, Extracellular (MAR10398)
   saccharopine [cytosol] <-> saccharopine [extracellular]

2997. Transport of Sebacic Acid by Diffusion (MAR10399)
   sebacic acid [cytosol] <-> sebacic acid [extracellular]
   Evidence: PMID 20086080, 16829065, 19801636, 10446294

2998. Transport of suberic acid by Diffusion (MAR10400)
   suberic acid [cytosol] <-> suberic acid [extracellular]
   Evidence: PMID 20086080, 16829065, 19801636, 10446294

2999. Transport of Cis-5, 8-Tetradecadienoic Acid, Active Transport (MAR10401)
   ATP [cytosol] + H2O [cytosol] + cia-5,8, tetradecadienoic acid [cytosol] -> ADP [cytosol] + H+ [cytosol] + Pi [cytosol] + cia-5,8, tetradecadienoic acid [extracellular]
   Evidence: PMID 24653705, 9831619, 5555776, 23104810

3000. Transport of Cis-5, 8-Tetradecadienoic Acid, Diffusion (MAR10402)
   cia-5,8, tetradecadienoic acid [cytosol] <-> cia-5,8, tetradecadienoic acid [extracellular]

3001. Transport of L-Threonate by Active Transport (MAR10404)
   ATP [cytosol] + H2O [cytosol] + threonate [cytosol] -> ADP [cytosol] + H+ [cytosol] + Pi [cytosol] + threonate [extracellular]
   Evidence: PMID 10420182

3002. Transport of Urocanate (MAR10408)
   urocanate [cytosol] <-> urocanate [extracellular]

3003. Transport of W-Hydroxyl Arachidonic Acid, Intracellular (MAR10411)
   20-HETE [endoplasmic reticulum] + ATP [endoplasmic reticulum] + H2O [endoplasmic reticulum] -> 20-HETE [cytosol] + ADP [endoplasmic reticulum] + H+ [endoplasmic reticulum] + Pi [endoplasmic reticulum]
   Evidence: PMID 24653705, 9831619, 5555776, 23104810

3004. Transport of Acetyl Isoleucine, Intracellular (MAR10413)
   Acetyl Isoleucine (Chemspider Id: 9964364) [mitochondria] <-> Acetyl Isoleucine (Chemspider Id: 9964364) [cytosol]

3005. Transport of Acetyl Isoleucine, Extracellular (MAR10414)
   Acetyl Isoleucine (Chemspider Id: 9964364) [cytosol] <-> Acetyl Isoleucine (Chemspider Id: 9964364) [extracellular]

3006. Transport of Acetyl Leucine, Intracellular (MAR10417)
   N-Acetylleucine [mitochondria] <-> N-Acetylleucine [cytosol]

3007. Transport of Acetyl Leucine, Extracellular (MAR10418)
   N-Acetylleucine [cytosol] <-> N-Acetylleucine [extracellular]

3008. Transport of Acetyl Homoserine, Intracellular (MAR10420)
   Acetylhomoserine [mitochondria] <-> Acetylhomoserine [cytosol]

3009. Transport of Acetyl Homoserine, Extracellular (MAR10421)
   Acetylhomoserine [cytosol] <-> Acetylhomoserine [extracellular]

3010. Transport of Estriol (MAR10425)
   ATP [cytosol] + estriol [cytosol] + H2O [cytosol] -> ADP [cytosol] + estriol [extracellular] + H+ [cytosol] + Pi [cytosol]
   Evidence: PMID 19489700

3011. Intracellular Transport of lysophosphatidic acid (MAR10456)
   lysophosphatidic acid [peroxisome] <-> lysophosphatidic acid [cytosol]

3012. Indole Uptake into the Liver (MAR10463)
   Indole [extracellular] -> Indole [cytosol]
   Evidence: PMID 21343587

3013. P-Cresol Uptake into the Liver (MAR10465)
   P-Cresol [extracellular] -> P-Cresol [cytosol]
   Evidence: PMID 21343587

3014. Secretion of P-Cresol Sulfate (MAR10466)
   P-Cresol Sulfate [cytosol] <-> P-Cresol Sulfate [extracellular]
   Evidence: PMID 21343587

3015. 3-hydroxycinnamic acid Uptake (MAR10468)
   3-hydroxycinnamic acid [extracellular] <-> 3-hydroxycinnamic acid [cytosol]
   Evidence: PMID 12904817, 12663291

3016. Transport of Metanephrine (MAR10480)
   L-metanephrine [extracellular] <-> L-metanephrine [cytosol]
   Evidence: PMID 24870542

3017. Transport of Trehalose, Reversible (MAR10481)
   trehalose [extracellular] <-> trehalose [cytosol]
   Evidence: PMID 12065209

3018. Transport of 16Alpha-Hydroxyestrone (MAR10482)
   16alpha-hydroxyestrone [cytosol] <-> 16alpha-hydroxyestrone [extracellular]
   Evidence: PMID 24870542

3019. Transport of Maltotetraose, Reversible (MAR10484)
   maltotetraose [extracellular] <-> maltotetraose [cytosol]
   Evidence: PMID 24870542

3020. Transport of 6,7-Dihydrobiopterin (MAR10488)
   dihydrobiopterin [cytosol] <-> dihydrobiopterin [extracellular]
   Evidence: PMID 24870542

3021. Transport of AlaArgCys, Extracellular (MAR10739)
   H+ [extracellular] + Alanyl-Arginyl-Cysteine [extracellular] <-> H+ [cytosol] + Alanyl-Arginyl-Cysteine [cytosol]
   Genes: Slc15a1 or Slc15a2

3022. Transport of AlaArgGly, Extracellular (MAR10740)
   H+ [extracellular] + Alanyl-Arginyl-Glycine [extracellular] <-> H+ [cytosol] + Alanyl-Arginyl-Glycine [cytosol]
   Genes: Slc15a1 or Slc15a2

3023. Transport of AlaAsnLeu, Extracellular (MAR10741)
   H+ [extracellular] + Alanyl-Asparaginyl-Leucine [extracellular] <-> H+ [cytosol] + Alanyl-Asparaginyl-Leucine [cytosol]
   Genes: Slc15a1 or Slc15a2

3024. Transport of AlaGlyLys, Extracellular (MAR10742)
   H+ [extracellular] + Alanyl-Glycyl-Lysine [extracellular] <-> H+ [cytosol] + Alanyl-Glycyl-Lysine [cytosol]
   Genes: Slc15a1 or Slc15a2

3025. Transport of AlaHisAla, Extracellular (MAR10743)
   H+ [extracellular] + Alanyl-Histidyl-Alanine [extracellular] <-> H+ [cytosol] + Alanyl-Histidyl-Alanine [cytosol]
   Genes: Slc15a1 or Slc15a2

3026. Transport of AlaLysThr, Extracellular (MAR10744)
   H+ [extracellular] + Alanyl-Lysine-Threonine [extracellular] <-> H+ [cytosol] + Alanyl-Lysine-Threonine [cytosol]
   Genes: Slc15a1 or Slc15a2

3027. Transport of ArgAlaAla, Extracellular (MAR10745)
   H+ [extracellular] + Arginyl-Alanyl-Alanine [extracellular] <-> H+ [cytosol] + Arginyl-Alanyl-Alanine [cytosol]
   Genes: Slc15a1 or Slc15a2

3028. Transport of ArgAlaPhe, Extracellular (MAR10746)
   H+ [extracellular] + Arginyl-Alanine-Phenylalanine [extracellular] <-> H+ [cytosol] + Arginyl-Alanine-Phenylalanine [cytosol]
   Genes: Slc15a1 or Slc15a2

3029. Transport of ArgAlaThr, Extracellular (MAR10747)
   H+ [extracellular] + Arginyl-Alanyl-Threonine [extracellular] <-> H+ [cytosol] + Arginyl-Alanyl-Threonine [cytosol]
   Genes: Slc15a1 or Slc15a2

3030. Transport of ArgArg, Extracellular (MAR10748)
   H+ [extracellular] + Arginyl-Arginine [extracellular] <-> H+ [cytosol] + Arginyl-Arginine [cytosol]
   Genes: Slc15a1 or Slc15a2

3031. Transport of ArgArgLys, Extracellular (MAR10749)
   H+ [extracellular] + Arginyl-Arginyl-Lysine [extracellular] <-> H+ [cytosol] + Arginyl-Arginyl-Lysine [cytosol]
   Genes: Slc15a1 or Slc15a2

3032. Transport of ArgArgMet, Extracellular (MAR10750)
   H+ [extracellular] + Arginyl-Arginyl-Metheonine [extracellular] <-> H+ [cytosol] + Arginyl-Arginyl-Metheonine [cytosol]
   Genes: Slc15a1 or Slc15a2

3033. Transport of ArgCysGly, Extracellular (MAR10751)
   H+ [extracellular] + Arginyl-Cystinyl-Glycine [extracellular] <-> H+ [cytosol] + Arginyl-Cystinyl-Glycine [cytosol]
   Genes: Slc15a1 or Slc15a2

3034. Transport of ArgCysSer, Extracellular (MAR10752)
   H+ [extracellular] + Arginyl-Cystinyl-Serine [extracellular] <-> H+ [cytosol] + Arginyl-Cystinyl-Serine [cytosol]
   Genes: Slc15a1 or Slc15a2

3035. Transport of ArgGluGlu, Extracellular (MAR10753)
   H+ [extracellular] + Arginyl-Glutamyl-Glutamate [extracellular] <-> H+ [cytosol] + Arginyl-Glutamyl-Glutamate [cytosol]
   Genes: Slc15a1 or Slc15a2

3036. Transport of ArgGluPro, Extracellular (MAR10754)
   H+ [extracellular] + Arginyl-Glutamyl-Proline [extracellular] <-> H+ [cytosol] + Arginyl-Glutamyl-Proline [cytosol]
   Genes: Slc15a1 or Slc15a2

3037. Transport of ArgGlyGly, Extracellular (MAR10755)
   H+ [extracellular] + Arginyl-Glycyl-Glycine [extracellular] <-> H+ [cytosol] + Arginyl-Glycyl-Glycine [cytosol]
   Genes: Slc15a1 or Slc15a2

3038. Transport of ArgHisThr, Extracellular (MAR10756)
   H+ [extracellular] + Arginyl-Histidyl-Threonine [extracellular] <-> H+ [cytosol] + Arginyl-Histidyl-Threonine [cytosol]
   Genes: Slc15a1 or Slc15a2

3039. Transport of ArgLeuPhe, Extracellular (MAR10757)
   H+ [extracellular] + Arginyl-Leucyl-Phenylalanine [extracellular] <-> H+ [cytosol] + Arginyl-Leucyl-Phenylalanine [cytosol]
   Genes: Slc15a1 or Slc15a2

3040. Transport of ArgLysAsp, Extracellular (MAR10758)
   H+ [extracellular] + Arginyl-Lysyl-Aspartate [extracellular] <-> H+ [cytosol] + Arginyl-Lysyl-Aspartate [cytosol]
   Genes: Slc15a1 or Slc15a2

3041. Transport of ArgPheArg, Extracellular (MAR10759)
   H+ [extracellular] + Arginyl-Phenylalanine-Arginine [extracellular] <-> H+ [cytosol] + Arginyl-Phenylalanine-Arginine [cytosol]
   Genes: Slc15a1 or Slc15a2

3042. Transport of ArgProMet, Extracellular (MAR10760)
   H+ [extracellular] + Arginyl-Prolyl-Methionine [extracellular] <-> H+ [cytosol] + Arginyl-Prolyl-Methionine [cytosol]
   Genes: Slc15a1 or Slc15a2

3043. Transport of ArgProThr, Extracellular (MAR10761)
   H+ [extracellular] + Arginyl-Prolyl-Threonine [extracellular] <-> H+ [cytosol] + Arginyl-Prolyl-Threonine [cytosol]
   Genes: Slc15a1 or Slc15a2

3044. Transport of ArgSerSer, Extracellular (MAR10762)
   H+ [extracellular] + Arginyl-Seryl-Serine [extracellular] <-> H+ [cytosol] + Arginyl-Seryl-Serine [cytosol]
   Genes: Slc15a1 or Slc15a2

3045. Transport of ArgTyrVal, Extracellular (MAR10763)
   H+ [extracellular] + Arginyl-Tyrosyl-Valine [extracellular] <-> H+ [cytosol] + Arginyl-Tyrosyl-Valine [cytosol]
   Genes: Slc15a1 or Slc15a2

3046. Transport of ArgValCys, Extracellular (MAR10764)
   H+ [extracellular] + Arginyl-Valyl-Cysteine [extracellular] <-> H+ [cytosol] + Arginyl-Valyl-Cysteine [cytosol]
   Genes: Slc15a1 or Slc15a2

3047. Transport of ArgValTrp, Extracellular (MAR10765)
   H+ [extracellular] + Arginyl-Valyl-Tryptophan [extracellular] <-> H+ [cytosol] + Arginyl-Valyl-Tryptophan [cytosol]
   Genes: Slc15a1 or Slc15a2

3048. Transport of AsnAsnArg, Extracellular (MAR10766)
   H+ [extracellular] + Asparaginyl-Asparaginyl-Arginine [extracellular] <-> H+ [cytosol] + Asparaginyl-Asparaginyl-Arginine [cytosol]
   Genes: Slc15a1 or Slc15a2

3049. Transport of AsnCysCys, Extracellular (MAR10767)
   H+ [extracellular] + Asparaginyl-Cysteinyl-Cysteine [extracellular] <-> H+ [cytosol] + Asparaginyl-Cysteinyl-Cysteine [cytosol]
   Genes: Slc15a1 or Slc15a2

3050. Transport of AsnMetPro, Extracellular (MAR10768)
   H+ [extracellular] + Asparaginyl-Methionyl-Proline [extracellular] <-> H+ [cytosol] + Asparaginyl-Methionyl-Proline [cytosol]
   Genes: Slc15a1 or Slc15a2

3051. Transport of AsnPheAsp, Extracellular (MAR10769)
   H+ [extracellular] + Asparaginyl-Phenylalanyl-Aspartate [extracellular] <-> H+ [cytosol] + Asparaginyl-Phenylalanyl-Aspartate [cytosol]
   Genes: Slc15a1 or Slc15a2

3052. Transport of AsnPheCys, Extracellular (MAR10770)
   H+ [extracellular] + Asparaginyl-Phenylalanyl-Cysteine [extracellular] <-> H+ [cytosol] + Asparaginyl-Phenylalanyl-Cysteine [cytosol]
   Genes: Slc15a1 or Slc15a2

3053. Transport of AsnTyrGly, Extracellular (MAR10771)
   H+ [extracellular] + Asparaginyl-Tyrosyl-Glycine [extracellular] <-> H+ [cytosol] + Asparaginyl-Tyrosyl-Glycine [cytosol]
   Genes: Slc15a1 or Slc15a2

3054. Transport of AsnTyrPhe, Extracellular (MAR10772)
   H+ [extracellular] + Asparaginyl-Tyrosyl-Phenylalanine [extracellular] <-> H+ [cytosol] + Asparaginyl-Tyrosyl-Phenylalanine [cytosol]
   Genes: Slc15a1 or Slc15a2

3055. Transport of AsnTyrThr, Extracellular (MAR10773)
   H+ [extracellular] + Asparaginyl-Tyrosyl-Threonine [extracellular] <-> H+ [cytosol] + Asparaginyl-Tyrosyl-Threonine [cytosol]
   Genes: Slc15a1 or Slc15a2

3056. Transport of AspAlaArg, Extracellular (MAR10774)
   H+ [extracellular] + Aspartyl-Alanyl-Arginine [extracellular] <-> H+ [cytosol] + Aspartyl-Alanyl-Arginine [cytosol]
   Genes: Slc15a1 or Slc15a2

3057. Transport of AspAsnGlu, Extracellular (MAR10775)
   H+ [extracellular] + Aspartyl-Asparaginyl-Glutamate [extracellular] <-> H+ [cytosol] + Aspartyl-Asparaginyl-Glutamate [cytosol]
   Genes: Slc15a1 or Slc15a2

3058. Transport of AspGlu, Extracellular (MAR10776)
   H+ [extracellular] + Aspartyl-Glutamate [extracellular] <-> H+ [cytosol] + Aspartyl-Glutamate [cytosol]
   Genes: Slc15a1 or Slc15a2

3059. Transport of AspGluPro, Extracellular (MAR10777)
   H+ [extracellular] + Aspartyl-Glutamyl-Proline [extracellular] <-> H+ [cytosol] + Aspartyl-Glutamyl-Proline [cytosol]
   Genes: Slc15a1 or Slc15a2

3060. Transport of AspGluTrp, Extracellular (MAR10778)
   H+ [extracellular] + Aspartyl-Glutamyl-Tryptophan [extracellular] <-> H+ [cytosol] + Aspartyl-Glutamyl-Tryptophan [cytosol]
   Genes: Slc15a1 or Slc15a2

3061. Transport of AspHisCys, Extracellular (MAR10779)
   H+ [extracellular] + Aspartyl-Histidyl-Cysteine [extracellular] <-> H+ [cytosol] + Aspartyl-Histidyl-Cysteine [cytosol]
   Genes: Slc15a1 or Slc15a2

3062. Transport of AspHisPro, Extracellular (MAR10780)
   H+ [extracellular] + Aspartyl-Histidyl-Proline [extracellular] <-> H+ [cytosol] + Aspartyl-Histidyl-Proline [cytosol]
   Genes: Slc15a1 or Slc15a2

3063. Transport of AspLysGlu, Extracellular (MAR10781)
   H+ [extracellular] + Aspartyl-Lysyl-Glutamate [extracellular] <-> H+ [cytosol] + Aspartyl-Lysyl-Glutamate [cytosol]
   Genes: Slc15a1 or Slc15a2

3064. Transport of AspLysHis, Extracellular (MAR10782)
   H+ [extracellular] + Aspartyl-Lysyl-Histidine [extracellular] <-> H+ [cytosol] + Aspartyl-Lysyl-Histidine [cytosol]
   Genes: Slc15a1 or Slc15a2

3065. Transport of AspMetAsp, Extracellular (MAR10783)
   H+ [extracellular] + Aspartyl-Methionyl-Aspartate [extracellular] <-> H+ [cytosol] + Aspartyl-Methionyl-Aspartate [cytosol]
   Genes: Slc15a1 or Slc15a2

3066. Transport of AspProLys, Extracellular (MAR10784)
   H+ [extracellular] + Aspartyl-Prolyl-Lysine [extracellular] <-> H+ [cytosol] + Aspartyl-Prolyl-Lysine [cytosol]
   Genes: Slc15a1 or Slc15a2

3067. Transport of AspValAsn, Extracellular (MAR10785)
   H+ [extracellular] + Aspartyl-Valyl-Asparagine [extracellular] <-> H+ [cytosol] + Aspartyl-Valyl-Asparagine [cytosol]
   Genes: Slc15a1 or Slc15a2

3068. Transport of CysAsnMet, Extracellular (MAR10786)
   H+ [extracellular] + Cystyl-Asparaginyl-Methionine [extracellular] <-> H+ [cytosol] + Cystyl-Asparaginyl-Methionine [cytosol]
   Genes: Slc15a1 or Slc15a2

3069. Transport of CysAspPhe, Extracellular (MAR10787)
   H+ [extracellular] + Cystyl-Aspartyl-Phenylalanine [extracellular] <-> H+ [cytosol] + Cystyl-Aspartyl-Phenylalanine [cytosol]
   Genes: Slc15a1 or Slc15a2

3070. Transport of CysCys, Extracellular (MAR10788)
   H+ [extracellular] + Cystyl-Cysteine [extracellular] <-> H+ [cytosol] + Cystyl-Cysteine [cytosol]
   Genes: Slc15a1 or Slc15a2

3071. Transport of CysGlnMet, Extracellular (MAR10789)
   H+ [extracellular] + Cystyl-Glutaminyl-Methionine [extracellular] <-> H+ [cytosol] + Cystyl-Glutaminyl-Methionine [cytosol]
   Genes: Slc15a1 or Slc15a2

3072. Transport of CysGluHis, Extracellular (MAR10790)
   H+ [extracellular] + Cystyl-Glutamyl-Histidine [extracellular] <-> H+ [cytosol] + Cystyl-Glutamyl-Histidine [cytosol]
   Genes: Slc15a1 or Slc15a2

3073. Transport of CysGluTrp, Extracellular (MAR10791)
   H+ [extracellular] + Cystyl-Glutamyl-Tryptophan [extracellular] <-> H+ [cytosol] + Cystyl-Glutamyl-Tryptophan [cytosol]
   Genes: Slc15a1 or Slc15a2

3074. Transport of CysLeuThr, Extracellular (MAR10792)
   H+ [extracellular] + Cystyl-Leucyl-Threonine [extracellular] <-> H+ [cytosol] + Cystyl-Leucyl-Threonine [cytosol]
   Genes: Slc15a1 or Slc15a2

3075. Transport of CysSerMet, Extracellular (MAR10793)
   H+ [extracellular] + Cystyl-Seryl-Methionine [extracellular] <-> H+ [cytosol] + Cystyl-Seryl-Methionine [cytosol]
   Genes: Slc15a1 or Slc15a2

3076. Transport of CysTyrAsn, Extracellular (MAR10794)
   H+ [extracellular] + Cystyl-Tyrosyl-Asparagine [extracellular] <-> H+ [cytosol] + Cystyl-Tyrosyl-Asparagine [cytosol]
   Genes: Slc15a1 or Slc15a2

3077. Transport of GlnAsnGln, Extracellular (MAR10795)
   H+ [extracellular] + Glutaminyl-Asparaginyl-Glutamine [extracellular] <-> H+ [cytosol] + Glutaminyl-Asparaginyl-Glutamine [cytosol]
   Genes: Slc15a1 or Slc15a2

3078. Transport of GlnHisHis, Extracellular (MAR10796)
   H+ [extracellular] + Glutaminyl-Histidyl-Histidine [extracellular] <-> H+ [cytosol] + Glutaminyl-Histidyl-Histidine [cytosol]
   Genes: Slc15a1 or Slc15a2

3079. Transport of GlnHisLys, Extracellular (MAR10797)
   H+ [extracellular] + Glutaminyl-Histidyl-Lysine [extracellular] <-> H+ [cytosol] + Glutaminyl-Histidyl-Lysine [cytosol]
   Genes: Slc15a1 or Slc15a2

3080. Transport of GlnLysLys, Extracellular (MAR10798)
   H+ [extracellular] + Glutaminyl-Lysyl-Lysine [extracellular] <-> H+ [cytosol] + Glutaminyl-Lysyl-Lysine [cytosol]
   Genes: Slc15a1 or Slc15a2

3081. Transport of GlnLysTrp, Extracellular (MAR10799)
   H+ [extracellular] + Glutaminyl-Lysyl-Tryptophan [extracellular] <-> H+ [cytosol] + Glutaminyl-Lysyl-Tryptophan [cytosol]
   Genes: Slc15a1 or Slc15a2

3082. Transport of GlnProGlu, Extracellular (MAR10800)
   H+ [extracellular] + Glutaminyl-Prolyl-Glutamate [extracellular] <-> H+ [cytosol] + Glutaminyl-Prolyl-Glutamate [cytosol]
   Genes: Slc15a1 or Slc15a2

3083. Transport of GlnTrpGlu, Extracellular (MAR10801)
   H+ [extracellular] + Glutaminyl-Tryptophanyl-Glutamate [extracellular] <-> H+ [cytosol] + Glutaminyl-Tryptophanyl-Glutamate [cytosol]
   Genes: Slc15a1 or Slc15a2

3084. Transport of GlnTyrLeu, Extracellular (MAR10802)
   H+ [extracellular] + Glutaminyl-Tyrosyl-Leucine [extracellular] <-> H+ [cytosol] + Glutaminyl-Tyrosyl-Leucine [cytosol]
   Genes: Slc15a1 or Slc15a2

3085. Transport of GluArgLeu, Extracellular (MAR10803)
   H+ [extracellular] + Glutamyl-Arginyl-Leucine [extracellular] <-> H+ [cytosol] + Glutamyl-Arginyl-Leucine [cytosol]
   Genes: Slc15a1 or Slc15a2

3086. Transport of GluAsnLeu, Extracellular (MAR10804)
   H+ [extracellular] + Glutamyl-Asparaginyl-Leucine [extracellular] <-> H+ [cytosol] + Glutamyl-Asparaginyl-Leucine [cytosol]
   Genes: Slc15a1 or Slc15a2

3087. Transport of GluGlu, Extracellular (MAR10805)
   H+ [extracellular] + Glutamyl-Glutamate [extracellular] <-> H+ [cytosol] + Glutamyl-Glutamate [cytosol]
   Genes: Slc15a1 or Slc15a2

3088. Transport of GluIleLys, Extracellular (MAR10806)
   H+ [extracellular] + Glutamyl-Isoleucyl-Lysine [extracellular] <-> H+ [cytosol] + Glutamyl-Isoleucyl-Lysine [cytosol]
   Genes: Slc15a1 or Slc15a2

3089. Transport of GluLeu, Extracellular (MAR10807)
   H+ [extracellular] + Glutamyl-Leucine [extracellular] <-> H+ [cytosol] + Glutamyl-Leucine [cytosol]
   Genes: Slc15a1 or Slc15a2

3090. Transport of GluMet, Extracellular (MAR10808)
   H+ [extracellular] + Glutamyl-Methionine [extracellular] <-> H+ [cytosol] + Glutamyl-Methionine [cytosol]
   Genes: Slc15a1 or Slc15a2

3091. Transport of GluMetHis, Extracellular (MAR10809)
   H+ [extracellular] + Glutamyl-Methioninyl-Histidine [extracellular] <-> H+ [cytosol] + Glutamyl-Methioninyl-Histidine [cytosol]
   Genes: Slc15a1 or Slc15a2

3092. Transport of GluThr, Extracellular (MAR10810)
   H+ [extracellular] + Glutamyl-Threonine [extracellular] <-> H+ [cytosol] + Glutamyl-Threonine [cytosol]
   Genes: Slc15a1 or Slc15a2

3093. Transport of GluThrLys, Extracellular (MAR10811)
   H+ [extracellular] + Glutamyl-Threonyl-Lysine [extracellular] <-> H+ [cytosol] + Glutamyl-Threonyl-Lysine [cytosol]
   Genes: Slc15a1 or Slc15a2

3094. Transport of GluTrpAla, Extracellular (MAR10812)
   H+ [extracellular] + Glutamyl-Tryptophanyl-Alanine [extracellular] <-> H+ [cytosol] + Glutamyl-Tryptophanyl-Alanine [cytosol]
   Genes: Slc15a1 or Slc15a2

3095. Transport of GlyHisAsn, Extracellular (MAR10813)
   H+ [extracellular] + Glycyl-Histidyl-Asparagine [extracellular] <-> H+ [cytosol] + Glycyl-Histidyl-Asparagine [cytosol]
   Genes: Slc15a1 or Slc15a2

3096. Transport of GlyHisLys, Extracellular (MAR10814)
   H+ [extracellular] + Glycyl-Histidyl-Lysine [extracellular] <-> H+ [cytosol] + Glycyl-Histidyl-Lysine [cytosol]
   Genes: Slc15a1 or Slc15a2

3097. Transport of GlyLysCys, Extracellular (MAR10815)
   H+ [extracellular] + Glycyl-Lysyl-Cysteine [extracellular] <-> H+ [cytosol] + Glycyl-Lysyl-Cysteine [cytosol]
   Genes: Slc15a1 or Slc15a2

3098. Transport of GlyLysPhe, Extracellular (MAR10816)
   H+ [extracellular] + Glycyl-Lysyl-Phenylalanine [extracellular] <-> H+ [cytosol] + Glycyl-Lysyl-Phenylalanine [cytosol]
   Genes: Slc15a1 or Slc15a2

3099. Transport of GlyTyrLys, Extracellular (MAR10817)
   H+ [extracellular] + Glycyl-Tyrosyl-Lysine [extracellular] <-> H+ [cytosol] + Glycyl-Tyrosyl-Lysine [cytosol]
   Genes: Slc15a1 or Slc15a2

3100. Transport of GlyValHis, Extracellular (MAR10818)
   H+ [extracellular] + Glycyl-Valyl-Histidine [extracellular] <-> H+ [cytosol] + Glycyl-Valyl-Histidine [cytosol]
   Genes: Slc15a1 or Slc15a2

3101. Transport of HisArgCys, Extracellular (MAR10819)
   H+ [extracellular] + Histidyl-Arginyl-Cysteine [extracellular] <-> H+ [cytosol] + Histidyl-Arginyl-Cysteine [cytosol]
   Genes: Slc15a1 or Slc15a2

3102. Transport of HisArgSer, Extracellular (MAR10820)
   H+ [extracellular] + Histidyl-Arginyl-Serine [extracellular] <-> H+ [cytosol] + Histidyl-Arginyl-Serine [cytosol]
   Genes: Slc15a1 or Slc15a2

3103. Transport of HisAsp, Extracellular (MAR10821)
   H+ [extracellular] + Histidyl-Aspartate [extracellular] <-> H+ [cytosol] + Histidyl-Aspartate [cytosol]
   Genes: Slc15a1 or Slc15a2

3104. Transport of HisCysCys, Extracellular (MAR10822)
   H+ [extracellular] + Histidyl-Cystyl-Cysteine [extracellular] <-> H+ [cytosol] + Histidyl-Cystyl-Cysteine [cytosol]
   Genes: Slc15a1 or Slc15a2

3105. Transport of HisGlnAla, Extracellular (MAR10823)
   H+ [extracellular] + Histidyl-Glutaminyl-Alanine [extracellular] <-> H+ [cytosol] + Histidyl-Glutaminyl-Alanine [cytosol]
   Genes: Slc15a1 or Slc15a2

3106. Transport of HisGlu, Extracellular (MAR10824)
   H+ [extracellular] + Histidyl-Glutamate [extracellular] <-> H+ [cytosol] + Histidyl-Glutamate [cytosol]
   Genes: Slc15a1 or Slc15a2

3107. Transport of HisGluGln, Extracellular (MAR10825)
   H+ [extracellular] + Histidyl-Glutamyl-Glutamine [extracellular] <-> H+ [cytosol] + Histidyl-Glutamyl-Glutamine [cytosol]
   Genes: Slc15a1 or Slc15a2

3108. Transport of HisGlyLys, Extracellular (MAR10826)
   H+ [extracellular] + Histidyl-Glycyl-Lysine [extracellular] <-> H+ [cytosol] + Histidyl-Glycyl-Lysine [cytosol]
   Genes: Slc15a1 or Slc15a2

3109. Transport of HisHisLys, Extracellular (MAR10827)
   H+ [extracellular] + Histidyl-Histidyl-Lysine [extracellular] <-> H+ [cytosol] + Histidyl-Histidyl-Lysine [cytosol]
   Genes: Slc15a1 or Slc15a2

3110. Transport of HisLysAla, Extracellular (MAR10828)
   H+ [extracellular] + Histidyl-Lysyl-Alanine [extracellular] <-> H+ [cytosol] + Histidyl-Lysyl-Alanine [cytosol]
   Genes: Slc15a1 or Slc15a2

3111. Transport of HisLysGlu, Extracellular (MAR10829)
   H+ [extracellular] + Histidyl-Lysyl-Glutamate [extracellular] <-> H+ [cytosol] + Histidyl-Lysyl-Glutamate [cytosol]
   Genes: Slc15a1 or Slc15a2

3112. Transport of HisLysIle, Extracellular (MAR10830)
   H+ [extracellular] + Histidyl-Lysyl-Isoleucine [extracellular] <-> H+ [cytosol] + Histidyl-Lysyl-Isoleucine [cytosol]
   Genes: Slc15a1 or Slc15a2

3113. Transport of HisLysThr, Extracellular (MAR10831)
   H+ [extracellular] + Histidyl-Lysyl-Threonine [extracellular] <-> H+ [cytosol] + Histidyl-Lysyl-Threonine [cytosol]
   Genes: Slc15a1 or Slc15a2

3114. Transport of HisLysVal, Extracellular (MAR10832)
   H+ [extracellular] + Histidyl-Lysyl-Valine [extracellular] <-> H+ [cytosol] + Histidyl-Lysyl-Valine [cytosol]
   Genes: Slc15a1 or Slc15a2

3115. Transport of HisMet, Extracellular (MAR10833)
   H+ [extracellular] + Histidyl-Methionine [extracellular] <-> H+ [cytosol] + Histidyl-Methionine [cytosol]
   Genes: Slc15a1 or Slc15a2

3116. Transport of HisMetGln, Extracellular (MAR10834)
   H+ [extracellular] + Histidyl-Methionyl-Glutamine [extracellular] <-> H+ [cytosol] + Histidyl-Methionyl-Glutamine [cytosol]
   Genes: Slc15a1 or Slc15a2

3117. Transport of HisPheArg, Extracellular (MAR10835)
   H+ [extracellular] + Histidyl-Phenylalanyl-Arginine [extracellular] <-> H+ [cytosol] + Histidyl-Phenylalanyl-Arginine [cytosol]
   Genes: Slc15a1 or Slc15a2

3118. Transport of HisProLys, Extracellular (MAR10836)
   H+ [extracellular] + Histidyl-Prolyl-Lysine [extracellular] <-> H+ [cytosol] + Histidyl-Prolyl-Lysine [cytosol]
   Genes: Slc15a1 or Slc15a2

3119. Transport of HisTrpHis, Extracellular (MAR10837)
   H+ [extracellular] + Histidyl-Tryptophanyl-Histidine [extracellular] <-> H+ [cytosol] + Histidyl-Tryptophanyl-Histidine [cytosol]
   Genes: Slc15a1 or Slc15a2

3120. Transport of IleArgIle, Extracellular (MAR10838)
   H+ [extracellular] + Isoleucyl-Arginyl-Isoleucine [extracellular] <-> H+ [cytosol] + Isoleucyl-Arginyl-Isoleucine [cytosol]
   Genes: Slc15a1 or Slc15a2

3121. Transport of IleAsnHis, Extracellular (MAR10839)
   H+ [extracellular] + Isoleucyl-Asparaginyl-Histidine [extracellular] <-> H+ [cytosol] + Isoleucyl-Asparaginyl-Histidine [cytosol]
   Genes: Slc15a1 or Slc15a2

3122. Transport of IleAsp, Extracellular (MAR10840)
   H+ [extracellular] + Isolecyl-Aspartate [extracellular] <-> H+ [cytosol] + Isolecyl-Aspartate [cytosol]
   Genes: Slc15a1 or Slc15a2

3123. Transport of IleGlnGlu, Extracellular (MAR10841)
   H+ [extracellular] + Isolecyl-Glutaminyl-Glutamate [extracellular] <-> H+ [cytosol] + Isolecyl-Glutaminyl-Glutamate [cytosol]
   Genes: Slc15a1 or Slc15a2

3124. Transport of IleGlyArg, Extracellular (MAR10842)
   H+ [extracellular] + Isolecyl-Glycyl-Arginine [extracellular] <-> H+ [cytosol] + Isolecyl-Glycyl-Arginine [cytosol]
   Genes: Slc15a1 or Slc15a2

3125. Transport of IleProLys, Extracellular (MAR10843)
   H+ [extracellular] + Isolecyl-Prolyl-Lysine [extracellular] <-> H+ [cytosol] + Isolecyl-Prolyl-Lysine [cytosol]
   Genes: Slc15a1 or Slc15a2

3126. Transport of IleSerArg, Extracellular (MAR10844)
   H+ [extracellular] + Isolecyl-Seryl-Arginine [extracellular] <-> H+ [cytosol] + Isolecyl-Seryl-Arginine [cytosol]
   Genes: Slc15a1 or Slc15a2

3127. Transport of IleTrpTyr, Extracellular (MAR10845)
   H+ [extracellular] + Isolecyl-Tryptophanyl-Tyrosine [extracellular] <-> H+ [cytosol] + Isolecyl-Tryptophanyl-Tyrosine [cytosol]
   Genes: Slc15a1 or Slc15a2

3128. Transport of LeuAlaArg, Extracellular (MAR10846)
   H+ [extracellular] + Leucyl-Alanyl-Arginine [extracellular] <-> H+ [cytosol] + Leucyl-Alanyl-Arginine [cytosol]
   Genes: Slc15a1 or Slc15a2

3129. Transport of LeuAsnAsp, Extracellular (MAR10847)
   H+ [extracellular] + Leucyl-Asparaginyl-Aspartate [extracellular] <-> H+ [cytosol] + Leucyl-Asparaginyl-Aspartate [cytosol]
   Genes: Slc15a1 or Slc15a2

3130. Transport of LeuAspLys, Extracellular (MAR10848)
   H+ [extracellular] + Leucyl-Aspartyl-Lysine [extracellular] <-> H+ [cytosol] + Leucyl-Aspartyl-Lysine [cytosol]
   Genes: Slc15a1 or Slc15a2

3131. Transport of LeuLeuTrp, Extracellular (MAR10849)
   H+ [extracellular] + Leucyl-Leucyl-Tryptophan [extracellular] <-> H+ [cytosol] + Leucyl-Leucyl-Tryptophan [cytosol]
   Genes: Slc15a1 or Slc15a2

3132. Transport of LeuPro, Extracellular (MAR10850)
   H+ [extracellular] + Leucyl-Proline [extracellular] <-> H+ [cytosol] + Leucyl-Proline [cytosol]
   Genes: Slc15a1 or Slc15a2

3133. Transport of LeuProArg, Extracellular (MAR10851)
   H+ [extracellular] + Leucyl-Prolyl-Arginine [extracellular] <-> H+ [cytosol] + Leucyl-Prolyl-Arginine [cytosol]
   Genes: Slc15a1 or Slc15a2

3134. Transport of LeuSerTrp, Extracellular (MAR10852)
   H+ [extracellular] + Leucyl-Seryl-Tryptophan [extracellular] <-> H+ [cytosol] + Leucyl-Seryl-Tryptophan [cytosol]
   Genes: Slc15a1 or Slc15a2

3135. Transport of LeuTrp, Extracellular (MAR10853)
   H+ [extracellular] + Leucyl-Tryptophan [extracellular] <-> H+ [cytosol] + Leucyl-Tryptophan [cytosol]
   Genes: Slc15a1 or Slc15a2

3136. Transport of LeuTrpArg, Extracellular (MAR10854)
   H+ [extracellular] + Leucyl-Tryptophanyl-Arginine [extracellular] <-> H+ [cytosol] + Leucyl-Tryptophanyl-Arginine [cytosol]
   Genes: Slc15a1 or Slc15a2

3137. Transport of Leutyrtyr, Extracellular (MAR10855)
   H+ [extracellular] + Leucyl-Tyrosyl-Tyrosine [extracellular] <-> H+ [cytosol] + Leucyl-Tyrosyl-Tyrosine [cytosol]
   Genes: Slc15a1 or Slc15a2

3138. Transport of LeuVal, Extracellular (MAR10856)
   H+ [extracellular] + Leucyl-Valine [extracellular] <-> H+ [cytosol] + Leucyl-Valine [cytosol]
   Genes: Slc15a1 or Slc15a2

3139. Transport of LysArgLeu, Extracellular (MAR10857)
   H+ [extracellular] + Lysyl-Arginyl-Leucine [extracellular] <-> H+ [cytosol] + Lysyl-Arginyl-Leucine [cytosol]
   Genes: Slc15a1 or Slc15a2

3140. Transport of LysCysHis, Extracellular (MAR10858)
   H+ [extracellular] + Lysyl-Cysteinyl-Histidine [extracellular] <-> H+ [cytosol] + Lysyl-Cysteinyl-Histidine [cytosol]
   Genes: Slc15a1 or Slc15a2

3141. Transport of LysGlnPhe, Extracellular (MAR10859)
   H+ [extracellular] + Lysyl-Glutaminyl-Phenylalanine [extracellular] <-> H+ [cytosol] + Lysyl-Glutaminyl-Phenylalanine [cytosol]
   Genes: Slc15a1 or Slc15a2

3142. Transport of LysGluGlu, Extracellular (MAR10860)
   H+ [extracellular] + Lysyl-Glutamyl-Glutamate [extracellular] <-> H+ [cytosol] + Lysyl-Glutamyl-Glutamate [cytosol]
   Genes: Slc15a1 or Slc15a2